# RNA biosynthesis > organelle machinery > RNA polymerase activities > plastid-encoded RNA polymerase (PEP) complex > essential co-factor components > component PAP2/TAC2

Organism: Oropetium thomaeum
Source: MapMan bin assignment (PLAZA 5.0)

Genes assigned to this bin (1):
- Ot_Chr4_g23680

Identifier: 15.6.1.2.2.2
Parent bin: RNA biosynthesis > organelle machinery > RNA polymerase activities > plastid-encoded RNA polymerase (PEP) complex > essential co-factor components
